L-tryptophan biosynthesis in Aureimonas pseudogalii

Class: Amino-acid biosynthesis. Proteins placed by automatic annotation (unreviewed entries).

Sub-pathway: L-tryptophan from chorismate
Step 1 of 5: anthranilate synthase (EC 4.1.3.27). Genes: GGR04_001992 (A0A7W6EB86)
  chorismate + L-glutamine = anthranilate + pyruvate + L-glutamate + H(+) [RHEA:21732]
Step 2 of 5: anthranilate phosphoribosyltransferase (EC 2.4.2.18). Genes: trpD (GGR04_002528, A0A7W6MJX9)
  N-(5-phospho-beta-D-ribosyl)anthranilate + diphosphate = 5-phospho-alpha-D-ribose 1-diphosphate + anthranilate [RHEA:11768]
Step 3 of 5: phosphoribosylanthranilate isomerase (EC 5.3.1.24). Genes: trpF (GGR04_001576, A0A7W6EFK9)
  N-(5-phospho-beta-D-ribosyl)anthranilate = 1-(2-carboxyphenylamino)-1-deoxy-D-ribulose 5-phosphate [RHEA:21540]
Step 4 of 5: indole-3-glycerol-phosphate synthase (EC 4.1.1.48). Genes: trpC (GGR04_002529, A0A7W6H514)
  1-(2-carboxyphenylamino)-1-deoxy-D-ribulose 5-phosphate + H(+) = (1S,2R)-1-C-(indol-3-yl)glycerol 3-phosphate + CO2 + H2O [RHEA:23476]
Step 5 of 5: tryptophan synthase (EC 4.2.1.20). Genes: trpB (GGR04_001577, A0A7W6H373), trpA (GGR04_001579, A0A7W6H483)
  (1S,2R)-1-C-(indol-3-yl)glycerol 3-phosphate + L-serine = D-glyceraldehyde 3-phosphate + L-tryptophan + H2O [RHEA:10532]
